Organism: Dictyobacter kobayashii. Proteins placed by automatic annotation (unreviewed entries).

Member: glycine hydroxymethyltransferase (EC 2.1.2.1). Genes: glyA (KDK_42000, A0A402AN40)
  (6R)-5,10-methylene-5,6,7,8-tetrahydrofolate + glycine + H2O = (6S)-5,6,7,8-tetrahydrofolate + L-serine [RHEA:15481]
Member: methenyltetrahydrofolate cyclohydrolase (EC 3.5.4.9); methylenetetrahydrofolate dehydrogenase (NADP(+)) (EC 1.5.1.5). Genes: folD (KDK_02220, A0A402ABF8)
  (6R)-5,10-methenyltetrahydrofolate + H2O = (6R)-10-formyltetrahydrofolate + H(+) [RHEA:23700]
  (6R)-5,10-methylene-5,6,7,8-tetrahydrofolate + NADP(+) = (6R)-5,10-methenyltetrahydrofolate + NADPH [RHEA:22812]
Other members. Genes: KDK_08270 (A0A402AD43), metF-2 (KDK_65600, A0A402AUF8)

Pathway: tetrahydrofolate interconversion (one-carbon metabolism) in Dictyobacter kobayashii.
